Regulon: GRMZM2G453571 targets
Species: Zea mays
Database: PlantRegMap
Family: WRKY
Method: promoter motif matches that lie in conserved elements or pass the FunTFBS conservation filter

Targets with a functional binding site (FunTFBS) (28):
GRMZM2G106790, GRMZM2G102662, GRMZM2G093490, GRMZM2G086389, GRMZM2G429442, GRMZM2G337616, GRMZM2G000909, GRMZM2G380518, GRMZM2G132227, GRMZM2G038291, GRMZM2G108739, GRMZM2G019430, GRMZM2G099324, GRMZM2G161988, GRMZM2G167999, GRMZM2G371063, GRMZM2G162663, GRMZM2G423898, GRMZM2G026470, GRMZM2G155329, AC233933.1_FG001, GRMZM2G306727, GRMZM2G321767, GRMZM2G703185, GRMZM2G482046,
GRMZM2G141859, GRMZM2G338161, GRMZM2G094452

Targets with a motif in a conserved element (65):
GRMZM2G142999, GRMZM2G353469, GRMZM2G115841, GRMZM2G024851, GRMZM2G055982, GRMZM2G170289, GRMZM2G414779, GRMZM5G836610, GRMZM2G314488, GRMZM2G398608, GRMZM2G011236, GRMZM2G048582, GRMZM5G846235, GRMZM5G826875, GRMZM2G135803, GRMZM2G047791, AC215201.3_FG003, AC203535.4_FG007, GRMZM2G006452, GRMZM5G868471, GRMZM2G164242, GRMZM2G444621, GRMZM2G177535, GRMZM2G105140, GRMZM2G026231,
GRMZM2G365185, GRMZM2G159752, GRMZM2G116685, GRMZM5G880069, GRMZM2G443819, GRMZM2G076657, GRMZM2G072808, GRMZM2G103544, GRMZM2G006707, GRMZM2G053298, GRMZM2G385635, GRMZM2G164082, GRMZM2G016362, GRMZM2G143765, GRMZM2G370693, GRMZM5G808402, GRMZM2G115762, GRMZM5G878073, GRMZM2G113629, GRMZM2G090419, AC187891.3_FG006, GRMZM2G154489, GRMZM2G060513, GRMZM2G360821, GRMZM2G355343,
GRMZM5G851921, GRMZM2G448389, GRMZM2G144109, GRMZM2G149683, GRMZM5G836994, GRMZM5G831399, AC210013.4_FG013, GRMZM2G035517, GRMZM2G301376, GRMZM2G049990, GRMZM2G404025, GRMZM5G895899, GRMZM2G122284, GRMZM2G440831, GRMZM2G021549
